A KEGG organism pathway
Organism: Schizophyllum commune (Eukaryotes > Fungi > Basidiomycetes > Agaricomycetes)
The steps and any description are KEGG's general ones. This genome's genes are matched to them by orthology.

[Reactions]
  Norsolorinic acid => (1'S)-Averantin. (1'S)-Averantin + NADP+ <=> Norsolorinic acid + NADPH + H+ (R10309, EC 1.1.1.349). Catalysed by norsolorinic acid ketoreductase: SCHCODRAFT_02748978 (SCHCO_02748978).
  Acetyl-CoA => Malonyl-CoA. ATP + Acetyl-CoA + HCO3- <=> ADP + Orthophosphate + Malonyl-CoA (R00742, EC 6.4.1.2). Catalysed by acetyl-CoA carboxylase / biotin carboxylase 1: SCHCODRAFT_02618594 (SCHCO_02618594).

Name of this pathway: Aflatoxin biosynthesis - Schizophyllum commune
KEGG pathway scm00254
Class: Metabolism > Biosynthesis of other secondary metabolites
